# Purine metabolism - Sulfitobacter rhodophyticola
KEGG pathway srhd00230
Organism: Sulfitobacter rhodophyticola (Prokaryotes > Bacteria > Alphaproteobacteria > Sulfitobacter)
Projected from a reference pathway through KEGG orthologs, so not all of it need apply to this organism.
Only part of this genome's gene assignments is listed here.
Class: Metabolism > Nucleotide metabolism

Guanine ribonucleotide biosynthesis, IMP => GDP,GTP (module M00050, partly present)
1. IMP => Xanthosine 5'-phosphate. Reaction R01130.
2. Xanthosine 5'-phosphate => GMP. ATP + Xanthosine 5'-phosphate + Ammonia <=> AMP + Diphosphate + GMP (R01230, EC 6.3.5.2). Catalysed by GMP synthase (glutamine-hydrolysing): guaA (AB4X18_05235). Alternatively: ATP + Xanthosine 5'-phosphate + L-Glutamine + H2O <=> AMP + Diphosphate + GMP + L-Glutamate (R01231, EC 6.3.5.2). Catalysed by GMP synthase (glutamine-hydrolysing): guaA.
3. GMP <=> GDP. Reaction R00332.
4. GDP <=> GTP. ATP + GDP <=> ADP + GTP (R00330, EC 2.7.4.6). Catalysed by nucleoside-diphosphate kinase: ndk (AB4X18_05930).

Adenine ribonucleotide biosynthesis, IMP => ADP,ATP (module M00049, partly present)
1. IMP => N6-(1,2-Dicarboxyethyl)-AMP. Reaction R01135.
2. N6-(1,2-Dicarboxyethyl)-AMP => AMP. N6-(1,2-Dicarboxyethyl)-AMP <=> Fumarate + AMP (R01083, EC 4.3.2.2). Catalysed by adenylosuccinate lyase: purB (AB4X18_08540).
3. AMP <=> ADP. Reaction R00127 or R00333.
4. ADP <=> ATP. ATP + NDP <=> ADP + Nucleoside triphosphate (R00331, EC 2.7.4.6). Catalysed by nucleoside-diphosphate kinase: ndk.

Further reactions
- 5-Phospho-alpha-D-ribose 1-diphosphate + L-Glutamine => 5-Phosphoribosylamine. 5-Phosphoribosylamine + Diphosphate + L-Glutamate <=> L-Glutamine + 5-Phospho-alpha-D-ribose 1-diphosphate + H2O (R01072, EC 2.4.2.14). Catalysed by amidophosphoribosyltransferase: purF (AB4X18_06715).
- 5'-Phosphoribosyl-N-formylglycinamide => 2-(Formamido)-N1-(5'-phosphoribosyl)acetamidine. ATP + 5'-Phosphoribosyl-N-formylglycinamide + L-Glutamine + H2O <=> ADP + Orthophosphate + 2-(Formamido)-N1-(5'-phosphoribosyl)acetamidine + L-Glutamate (R04463, EC 6.3.5.3). Catalysed by phosphoribosylformylglycinamidine synthase subunit PurS: purS (AB4X18_05755); phosphoribosylformylglycinamidine synthase subunit PurQ / glutaminase: purQ (AB4X18_05750); phosphoribosylformylglycinamidine synthase subunit PurL: purL (AB4X18_06620).
- 2-(Formamido)-N1-(5'-phosphoribosyl)acetamidine => Aminoimidazole ribotide. ATP + 2-(Formamido)-N1-(5'-phosphoribosyl)acetamidine <=> ADP + Orthophosphate + Aminoimidazole ribotide (R04208, EC 6.3.3.1). Catalysed by phosphoribosylformylglycinamidine cyclo-ligase: purM (AB4X18_05815).
- 1-(5'-Phosphoribosyl)-5-amino-4-(N-succinocarboxamide)-imidazole <=> 1-(5'-Phosphoribosyl)-5-amino-4-imidazolecarboxamide. 1-(5'-Phosphoribosyl)-5-amino-4-(N-succinocarboxamide)-imidazole <=> Fumarate + 1-(5'-Phosphoribosyl)-5-amino-4-imidazolecarboxamide (R04559, EC 4.3.2.2). Catalysed by adenylosuccinate lyase: purB.
- Inosine <=> Hypoxanthine. Inosine + Orthophosphate <=> Hypoxanthine + alpha-D-Ribose 1-phosphate (R01863, EC 2.4.2.1). Catalysed by purine-nucleoside phosphorylase: deoD (AB4X18_10270).
- Guanosine <=> Guanine. Guanosine + Orthophosphate <=> Guanine + alpha-D-Ribose 1-phosphate (R02147, EC 2.4.2.1). Catalysed by purine-nucleoside phosphorylase: deoD.
- Adenine => Hypoxanthine. Adenine + H2O <=> Hypoxanthine + Ammonia (R01244, EC 3.5.4.2). Catalysed by adenine deaminase: ade (AB4X18_14395).
- Hypoxanthine => IMP. IMP + Diphosphate <=> Hypoxanthine + 5-Phospho-alpha-D-ribose 1-diphosphate (R01132, EC 2.4.2.8). Catalysed by hypoxanthine phosphoribosyltransferase: hpt (AB4X18_05195).
- Adenine <=> Deoxyadenosine. Deoxyadenosine + Orthophosphate <=> Adenine + 2-Deoxy-D-ribose 1-phosphate (R02557, EC 2.4.2.1). Catalysed by purine-nucleoside phosphorylase: deoD.
- dADP <=> dATP. ATP + dADP <=> ADP + dATP (R01137, EC 2.7.4.6). Catalysed by nucleoside-diphosphate kinase: ndk.
- Deoxyinosine <=> Hypoxanthine. Deoxyinosine + Orthophosphate <=> Hypoxanthine + 2-Deoxy-D-ribose 1-phosphate (R02748, EC 2.4.2.1). Catalysed by purine-nucleoside phosphorylase: deoD.
- Adenosine <=> Adenine. Adenosine + Orthophosphate <=> Adenine + alpha-D-Ribose 1-phosphate (R01561, EC 2.4.2.1). Catalysed by purine-nucleoside phosphorylase: deoD.
- Xanthine => Xanthosine 5'-phosphate. Xanthosine 5'-phosphate + Diphosphate <=> Xanthine + 5-Phospho-alpha-D-ribose 1-diphosphate (R02142, EC 2.4.2.22, 2.4.2.8). Catalysed by hypoxanthine phosphoribosyltransferase: hpt; xanthine phosphoribosyltransferase: gpt (AB4X18_06455).
- Xanthosine <=> Xanthine. Xanthosine + Orthophosphate <=> Xanthine + alpha-D-Ribose 1-phosphate (R02297, EC 2.4.2.1). Catalysed by purine-nucleoside phosphorylase: deoD.
- Urea => HCO3- + Ammonia. Urea + 2 H2O <=> HCO3- + 2 Ammonia (R13420, EC 3.5.1.5). Catalysed by urease subunit alpha: ureC (AB4X18_12435).
- ATP => AMP. ATP + H2O <=> AMP + Diphosphate (R00087, EC 3.6.1.9). Catalysed by nucleoside triphosphate diphosphatase: mazG (AB4X18_06045).
- Guanine => GMP. GMP + Diphosphate <=> Guanine + 5-Phospho-alpha-D-ribose 1-diphosphate (R01229, EC 2.4.2.22, 2.4.2.8). Catalysed by hypoxanthine phosphoribosyltransferase: hpt; xanthine phosphoribosyltransferase: gpt.
- dGDP <=> dGTP. ATP + dGDP <=> ADP + dGTP (R01857, EC 2.7.4.6). Catalysed by nucleoside-diphosphate kinase: ndk.
- N6-Succino-2-amino-2'-deoxyadenylate => dZMP. N6-Succino-2-amino-2'-deoxyadenylate <=> dZMP + Fumarate (R12851, EC 4.3.2.2). Catalysed by adenylosuccinate lyase: purB.
- dZDP => dZTP. dZDP + ATP <=> dZTP + ADP (R12853, EC 2.7.4.6). Catalysed by nucleoside-diphosphate kinase: ndk.
- Deoxyguanosine <=> Guanine. Deoxyguanosine + Orthophosphate <=> Guanine + 2-Deoxy-D-ribose 1-phosphate (R01969, EC 2.4.2.1). Catalysed by purine-nucleoside phosphorylase: deoD.
- GTP => GMP. GTP + H2O <=> GMP + Diphosphate (R00426, EC 3.6.1.9). Catalysed by nucleoside triphosphate diphosphatase: mazG.
- IDP <=> ITP. ATP + IDP <=> ADP + ITP (R00722, EC 2.7.4.6). Catalysed by nucleoside-diphosphate kinase: ndk.
- ITP => IMP. ITP + H2O <=> IMP + Diphosphate (R00720, EC 3.6.1.66, 3.6.1.8). Catalysed by nucleoside triphosphate diphosphatase: mazG.
- dIDP <=> dITP. ATP + dIDP <=> ADP + dITP (R03530, EC 2.7.4.6). Catalysed by nucleoside-diphosphate kinase: ndk.

Modules complete in this genome
- De novo purine biosynthesis, PRPP + glutamine => IMP (M00048)
